Pathway: Folate transport and metabolism - Nocardioides anomalus
KEGG pathway nano04981
Organism: Nocardioides anomalus (Prokaryotes > Bacteria > Actinomycetota > Nocardioides)
Projected from a reference pathway through KEGG orthologs, so not all of it need apply to this organism.
Only part of this genome's gene assignments is listed here.
Class: Organismal Systems > Digestive system

## Genes
- G5V58_13245: dihydrofolate reductase [K00287; EC 1.5.1.3]
- G5V58_04180: hypothetical protein [K00548; EC 2.1.1.13]
- metH (G5V58_10895): methionine synthase [K00548; EC 2.1.1.13]
- G5V58_23195: dihydropteroate synthase [K00548; EC 2.1.1.13]
- G5V58_13250: thymidylate synthase [K00560; EC 2.1.1.45]
- G5V58_13010: glycine hydroxymethyltransferase [K00600; EC 2.1.2.1]
- G5V58_00635: 5-formyltetrahydrofolate cyclo-ligase [K01934; EC 6.3.3.2]
